A KEGG organism pathway
Organism: Aeoliella fuhlenseeensis SH292
Projected from a reference pathway through KEGG orthologs, so not all of it need apply to this organism.
Only part of this genome's gene assignments is listed here.

Reactions
  D-Xylulose <=> D-Xylulose 5-phosphate. ATP + D-Xylulose <=> ADP + D-Xylulose 5-phosphate (R01639, EC 2.7.1.17). Catalysed by xylulokinase: xylB (SH292x_002747).

The pathway described above: Pentose and glucuronate interconversions - Aeoliella fuhlenseeensis SH292
KEGG pathway aek00040
Class: Metabolism > Carbohydrate metabolism
